L-tryptophan biosynthesis in Cytospora leucostoma

Class: Amino-acid biosynthesis. Proteins placed by automatic annotation (unreviewed entries).

Sub-pathway: L-tryptophan from chorismate
Step 4 of 5: indole-3-glycerol-phosphate synthase (EC 4.1.1.48); phosphoribosylanthranilate isomerase (EC 5.3.1.24); anthranilate synthase (EC 4.1.3.27). Genes: VPNG_05942 (A0A423XB50)
  1-(2-carboxyphenylamino)-1-deoxy-D-ribulose 5-phosphate + H(+) = (1S,2R)-1-C-(indol-3-yl)glycerol 3-phosphate + CO2 + H2O [RHEA:23476]
  N-(5-phospho-beta-D-ribosyl)anthranilate = 1-(2-carboxyphenylamino)-1-deoxy-D-ribulose 5-phosphate [RHEA:21540]
  chorismate + L-glutamine = anthranilate + pyruvate + L-glutamate + H(+) [RHEA:21732]
Step 5 of 5: tryptophan synthase (EC 4.2.1.20). Genes: VPNG_10323 (A0A423VBH8)
  (1S,2R)-1-C-(indol-3-yl)glycerol 3-phosphate + L-serine = D-glyceraldehyde 3-phosphate + L-tryptophan + H2O [RHEA:10532]

Not placed at a step:
Other members. Genes: VPNG_04688 (A0A423XAE5)
